# RNA biosynthesis > RNA polymerase II-dependent transcription > transcription initiation > TATA box-binding protein (TBP) regulation > NC2 regulator heterodimer

Organism: Erigeron canadensis
Source: MapMan bin assignment (PLAZA 5.0)

RNA biosynthesis > RNA polymerase II-dependent transcription > transcription initiation > TATA box-binding protein (TBP) regulation > NC2 regulator heterodimer > component alpha (3):
- ECA234G0839
- ECA238G0759
- ECA240G3859

RNA biosynthesis > RNA polymerase II-dependent transcription > transcription initiation > TATA box-binding protein (TBP) regulation > NC2 regulator heterodimer > component beta (2):
ECA232G4761, ECA247G3802

Identifier: 15.3.3.6.1
Parent bin: RNA biosynthesis > RNA polymerase II-dependent transcription > transcription initiation > TATA box-binding protein (TBP) regulation
Child terms with annotated genes: RNA biosynthesis > RNA polymerase II-dependent transcription > transcription initiation > TATA box-binding protein (TBP) regulation > NC2 regulator heterodimer > component alpha (3); RNA biosynthesis > RNA polymerase II-dependent transcription > transcription initiation > TATA box-binding protein (TBP) regulation > NC2 regulator heterodimer > component beta (2)
